One subsystem of ecModel (Yeast-Species-GEMs, ec_Dekkera_bruxellensis_GEM), a genome-scale metabolic model of Brettanomyces bruxellensis: 64 reactions and 19 genes.

- acetaldehyde + H+ + NADH → ethanol + NAD in the mitochondrion. mitochondrial alcohol dehydrogenase (EC 1.1.1.1), encoded by A0A3F2XYU1_DEKBR or A0A3F2Y544_DEKBR or A0A3F2Y1W9_DEKBR.
- 2-methylbutanal + H+ + NADH → 2-methylbutanol + NAD in the mitochondrion. aldehyde dehydrogenase (2-methylbutanol, NAD) (EC 1.1.1.1), encoded by A0A3F2XYU1_DEKBR or A0A3F2Y544_DEKBR or A0A3F2Y1W9_DEKBR.
- H+ + NADH + phenylacetaldehyde → 2-phenylethanol + NAD in the mitochondrion. aldehyde dehydrogenase (2-phenylethanol, NAD) (EC 1.1.1.1), encoded by A0A3F2XYU1_DEKBR or A0A3F2Y544_DEKBR or A0A3F2Y1W9_DEKBR.
- 3-aminopropanal + H2O + NAD → beta-alanine + 2 H+ + NADH in the cytoplasm. aldehyde dehydrogenase (3-aminopropanal, NAD) (EC 1.2.1.3), encoded by A0A3F2Y8B2_DEKBR or Dekkera_bruxellensis@Seq_3524 or A0A3F2Y1N1_DEKBR or A0A3F2Y0B8_DEKBR.
- 3-methylbutanal + H+ + NADH → isoamylol + NAD in the mitochondrion. aldehyde dehydrogenase (isoamyl alcohol, NAD) (EC 1.1.1.1), encoded by A0A3F2XYU1_DEKBR or A0A3F2Y544_DEKBR or A0A3F2Y1W9_DEKBR.
- H+ + isobutyraldehyde + NADH → isobutanol + NAD in the mitochondrion. aldehyde dehydrogenase (isobutyl alcohol, NAD) (EC 1.1.1.1), encoded by A0A3F2XYU1_DEKBR or A0A3F2Y544_DEKBR or A0A3F2Y1W9_DEKBR.
- H2O + NAD + phenylacetaldehyde → 2 H+ + NADH + phenylacetic acid in the cytoplasm. aldehyde dehydrogenase (phenylacetaldehyde, NAD) (EC 1.2.1.3), encoded by A0A3F2Y8B2_DEKBR or A0A3F2Y1N1_DEKBR or A0A3F2Y0B8_DEKBR.
- H+ + indol-3-ylacetaldehyde + NADH → NAD + tryptophol in the mitochondrion. aldehyde dehydrogenase (tryptophol, NAD) (EC 1.1.1.1), encoded by A0A3F2XYU1_DEKBR or A0A3F2Y544_DEKBR or A0A3F2Y1W9_DEKBR.
- 2-methylbutanal + H+ + NADH → pmet_r_0166 in the cytoplasm. aldehyde dehydrogenase (2-methylbutanol, NAD) (arm), encoded by A0A3F2XYU1_DEKBR or A0A3F2XYX7_DEKBR or A0A3F2Y544_DEKBR or A0A3F2Y1W9_DEKBR.
- pmet_r_0166 + 8.0515e-06 prot_A0A3F2XYU1 → 2-methylbutanol + NAD in the cytoplasm. aldehyde dehydrogenase (2-methylbutanol, NAD) (No1), encoded by A0A3F2XYU1_DEKBR.
- pmet_r_0166 + 8.0515e-06 prot_A0A3F2XYX7 → 2-methylbutanol + NAD in the cytoplasm. aldehyde dehydrogenase (2-methylbutanol, NAD) (No2), encoded by A0A3F2XYX7_DEKBR.
- pmet_r_0166 + 8.0515e-06 prot_A0A3F2Y544 → 2-methylbutanol + NAD in the cytoplasm. aldehyde dehydrogenase (2-methylbutanol, NAD) (No3), encoded by A0A3F2Y544_DEKBR.
- pmet_r_0166 + 8.0515e-06 prot_A0A3F2Y1W9 → 2-methylbutanol + NAD in the cytoplasm. aldehyde dehydrogenase (2-methylbutanol, NAD) (No4), encoded by A0A3F2Y1W9_DEKBR.
- H+ + NADH + phenylacetaldehyde → pmet_r_0169 in the cytoplasm. aldehyde dehydrogenase (2-phenylethanol, NAD) (arm), encoded by A0A3F2XYU1_DEKBR or A0A3F2XYX7_DEKBR or A0A3F2Y544_DEKBR or A0A3F2Y1W9_DEKBR.
- 8.0515e-06 prot_A0A3F2XYU1 + pmet_r_0169 → 2-phenylethanol + NAD in the cytoplasm. aldehyde dehydrogenase (2-phenylethanol, NAD) (No1), encoded by A0A3F2XYU1_DEKBR.
- 8.0515e-06 prot_A0A3F2XYX7 + pmet_r_0169 → 2-phenylethanol + NAD in the cytoplasm. aldehyde dehydrogenase (2-phenylethanol, NAD) (No2), encoded by A0A3F2XYX7_DEKBR.
- 8.0515e-06 prot_A0A3F2Y544 + pmet_r_0169 → 2-phenylethanol + NAD in the cytoplasm. aldehyde dehydrogenase (2-phenylethanol, NAD) (No3), encoded by A0A3F2Y544_DEKBR.
- 8.0515e-06 prot_A0A3F2Y1W9 + pmet_r_0169 → 2-phenylethanol + NAD in the cytoplasm. aldehyde dehydrogenase (2-phenylethanol, NAD) (No4), encoded by A0A3F2Y1W9_DEKBR.
- 3-methylbutanal + H+ + NADH → pmet_r_0179 in the cytoplasm. aldehyde dehydrogenase (isoamyl alcohol, NAD) (arm), encoded by A0A3F2XYU1_DEKBR or A0A3F2XYX7_DEKBR or A0A3F2Y544_DEKBR or A0A3F2Y1W9_DEKBR.
- 8.0515e-06 prot_A0A3F2XYU1 + pmet_r_0179 → isoamylol + NAD in the cytoplasm. aldehyde dehydrogenase (isoamyl alcohol, NAD) (No1), encoded by A0A3F2XYU1_DEKBR.
- 8.0515e-06 prot_A0A3F2XYX7 + pmet_r_0179 → isoamylol + NAD in the cytoplasm. aldehyde dehydrogenase (isoamyl alcohol, NAD) (No2), encoded by A0A3F2XYX7_DEKBR.
- 8.0515e-06 prot_A0A3F2Y544 + pmet_r_0179 → isoamylol + NAD in the cytoplasm. aldehyde dehydrogenase (isoamyl alcohol, NAD) (No3), encoded by A0A3F2Y544_DEKBR.
- 8.0515e-06 prot_A0A3F2Y1W9 + pmet_r_0179 → isoamylol + NAD in the cytoplasm. aldehyde dehydrogenase (isoamyl alcohol, NAD) (No4), encoded by A0A3F2Y1W9_DEKBR.
- H+ + isobutyraldehyde + NADH → pmet_r_0182 in the cytoplasm. aldehyde dehydrogenase (isobutyl alcohol, NAD) (arm), encoded by A0A3F2XYU1_DEKBR or A0A3F2XYX7_DEKBR or A0A3F2Y544_DEKBR or A0A3F2Y1W9_DEKBR.
- 8.0515e-06 prot_A0A3F2XYU1 + pmet_r_0182 → isobutanol + NAD in the cytoplasm. aldehyde dehydrogenase (isobutyl alcohol, NAD) (No1), encoded by A0A3F2XYU1_DEKBR.
- 8.0515e-06 prot_A0A3F2XYX7 + pmet_r_0182 → isobutanol + NAD in the cytoplasm. aldehyde dehydrogenase (isobutyl alcohol, NAD) (No2), encoded by A0A3F2XYX7_DEKBR.
- 8.0515e-06 prot_A0A3F2Y544 + pmet_r_0182 → isobutanol + NAD in the cytoplasm. aldehyde dehydrogenase (isobutyl alcohol, NAD) (No3), encoded by A0A3F2Y544_DEKBR.
- 8.0515e-06 prot_A0A3F2Y1W9 + pmet_r_0182 → isobutanol + NAD in the cytoplasm. aldehyde dehydrogenase (isobutyl alcohol, NAD) (No4), encoded by A0A3F2Y1W9_DEKBR.
- H+ + indol-3-ylacetaldehyde + NADH → pmet_r_0186 in the cytoplasm. aldehyde dehydrogenase (tryptophol, NAD) (arm), encoded by A0A3F2XYU1_DEKBR or A0A3F2XYX7_DEKBR or A0A3F2Y544_DEKBR or A0A3F2Y1W9_DEKBR.
- 8.0515e-06 prot_A0A3F2XYU1 + pmet_r_0186 → NAD + tryptophol in the cytoplasm. aldehyde dehydrogenase (tryptophol, NAD) (No1), encoded by A0A3F2XYU1_DEKBR.
- 8.0515e-06 prot_A0A3F2XYX7 + pmet_r_0186 → NAD + tryptophol in the cytoplasm. aldehyde dehydrogenase (tryptophol, NAD) (No2), encoded by A0A3F2XYX7_DEKBR.
- 8.0515e-06 prot_A0A3F2Y544 + pmet_r_0186 → NAD + tryptophol in the cytoplasm. aldehyde dehydrogenase (tryptophol, NAD) (No3), encoded by A0A3F2Y544_DEKBR.
- 8.0515e-06 prot_A0A3F2Y1W9 + pmet_r_0186 → NAD + tryptophol in the cytoplasm. aldehyde dehydrogenase (tryptophol, NAD) (No4), encoded by A0A3F2Y1W9_DEKBR.
- formaldehyde + glutathione + NAD + 0.0010404 prot_A0A3F2XYX7 → H+ + NADH + S-formylglutathione in the cytoplasm. formaldehyde dehydrogenase (No1), encoded by A0A3F2XYX7_DEKBR.
- H2O + NADP(+) + succinic semialdehyde + 1.2291e-05 prot_A0A3F2Y924 → 2 H+ + NADPH + succinate in the cytoplasm. succinate-semialdehyde dehydrogenase (NADP) (No1), encoded by A0A3F2Y924_DEKBR.
- 2-oxoadipic acid + L-glutamate → 2-oxoglutarate + L-2-aminoadipate in the cytoplasm. 2-aminoadipate transaminase (EC 2.6.1.39, 2.6.1.57, 2.6.1.7), encoded by A0A3F2Y4N4_DEKBR or Dekkera_bruxellensis@Seq_4663 or A0A3F2YAC1_DEKBR.
- 2-oxoglutarate + L-phenylalanine → keto-phenylpyruvate + L-glutamate in the cytoplasm. phenylalanine transaminase (EC 2.6.1.39, 2.6.1.57), encoded by Dekkera_bruxellensis@Seq_4663.
- keto-phenylpyruvate + L-tryptophan → indole-3-pyruvate + L-phenylalanine in the cytoplasm. tryptophan transaminase (EC 2.6.1.57, 2.6.1.7), encoded by A0A3F2YA20_DEKBR.
- L-phenylalanine + pyruvate → keto-phenylpyruvate + L-alanine in the cytoplasm. phenylalanine transaminase (EC 2.6.1.57, 2.6.1.7), encoded by A0A3F2YA20_DEKBR.
- keto-phenylpyruvate + L-glutamate → 2-oxoglutarate + L-phenylalanine in the cytoplasm. phenylalanine transaminase (reversible) (EC 2.6.1.39, 2.6.1.57), encoded by Dekkera_bruxellensis@Seq_4663.
- 2-oxoglutarate + L-tryptophan → indole-3-pyruvate + L-glutamate in the cytoplasm. tryptophan transaminase (EC 2.6.1.39, 2.6.1.57), encoded by Dekkera_bruxellensis@Seq_4663.
- 3-(imidazol-4-yl)-2-oxopropyl dihydrogen phosphate + L-glutamate → 2-oxoglutarate + L-histidinol phosphate in the cytoplasm. histidinol-phosphate transaminase (EC 2.6.1.9), encoded by A0A3F2Y658_DEKBR.
- 2-oxoglutarate + L-2-aminoadipate → 2-oxoadipic acid + L-glutamate in the cytoplasm. 2-aminoadipate transaminase (reversible) (EC 2.6.1.39, 2.6.1.57, 2.6.1.7), encoded by A0A3F2Y4N4_DEKBR or Dekkera_bruxellensis@Seq_4663 or A0A3F2YAC1_DEKBR.
- 3-(4-hydroxyphenyl)pyruvate + L-glutamate → 2-oxoglutarate + L-tyrosine in the cytoplasm. tyrosine transaminase (EC 2.6.1.39, 2.6.1.57), encoded by Dekkera_bruxellensis@Seq_4663.
- 2-oxoglutarate + L-tyrosine → 3-(4-hydroxyphenyl)pyruvate + L-glutamate in the cytoplasm. tyrosine transaminase (reversible) (EC 2.6.1.39, 2.6.1.57), encoded by Dekkera_bruxellensis@Seq_4663.
- 3-(4-hydroxyphenyl)pyruvate + L-alanine → L-tyrosine + pyruvate in the cytoplasm. tyrosine transaminase (EC 2.6.1.57, 2.6.1.7), encoded by A0A3F2YA20_DEKBR.
- L-tyrosine + pyruvate → 3-(4-hydroxyphenyl)pyruvate + L-alanine in the cytoplasm. tyrosine transaminase (reversible) (EC 2.6.1.57, 2.6.1.7), encoded by A0A3F2YA20_DEKBR.
- keto-phenylpyruvate + L-alanine → L-phenylalanine + pyruvate in the cytoplasm. phenylalanine transaminase (reversible) (EC 2.6.1.57, 2.6.1.7), encoded by A0A3F2YA20_DEKBR.
- L-glutamate + oxaloacetate → pmet_r_0216_REV in the cytoplasm. aspartate transaminase (reversible) (arm), encoded by A0A3F2Y338_DEKBR or A0A3F2XY64_DEKBR.
- 4.1459e-07 prot_A0A3F2Y338 + pmet_r_0216_REV → 2-oxoglutarate + L-aspartate in the cytoplasm. aspartate transaminase (reversible) (No1), encoded by A0A3F2Y338_DEKBR.
- 2-oxoglutarate + L-aspartate → pmet_r_0216 in the cytoplasm. aspartate transaminase (arm), encoded by A0A3F2Y338_DEKBR or A0A3F2XY64_DEKBR.
- pmet_r_0216 + 5.2411e-07 prot_A0A3F2Y338 → L-glutamate + oxaloacetate in the cytoplasm. aspartate transaminase (No1), encoded by A0A3F2Y338_DEKBR.
- pmet_r_0216 + 5.2411e-07 prot_A0A3F2XY64 → L-glutamate + oxaloacetate in the cytoplasm. aspartate transaminase (No2), encoded by A0A3F2XY64_DEKBR.
- 2-oxoglutarate + erythro-4-hydroxy-L-glutamic acid + 8.6266e-07 prot_A0A3F2Y338 → 4-hydroxy-2-oxoglutarate + L-glutamate in the cytoplasm. L-erythro-4-hydroxyglutamate:2-oxoglutarate aminotransferase (No1), encoded by A0A3F2Y338_DEKBR.
- 4.1459e-07 prot_A0A3F2XY64 + pmet_r_0216_REV → 2-oxoglutarate + L-aspartate in the cytoplasm. aspartate transaminase (reversible) (No2), encoded by A0A3F2XY64_DEKBR.
- ethanol + NAD → acetaldehyde + H+ + NADH in the cytoplasm. alcohol dehydrogenase (ethanol to acetaldehyde) (EC 1.1.1.1), encoded by A0A3F2XYU1_DEKBR or A0A3F2Y544_DEKBR or A0A3F2Y1W9_DEKBR.
- acetaldehyde + H+ + NADH → ethanol + NAD in the cytoplasm. alcohol dehydrogenase, (acetaldehyde to ethanol) (EC 1.1.1.1), encoded by A0A3F2XYU1_DEKBR or A0A3F2Y544_DEKBR or A0A3F2Y1W9_DEKBR.
- acetaldehyde + H2O + NAD → acetate + H+ + NADH in the cytoplasm. acetaldehyde dehydrogenase (EC 1.2.1.3), encoded by A0A3F2Y8B2_DEKBR or Dekkera_bruxellensis@Seq_1901 or A0A3F2Y088_DEKBR or Dekkera_bruxellensis@Seq_3524 or A0A3F2Y1N1_DEKBR or Dekkera_bruxellensis@Seq_5334 or A0A3F2Y0B8_DEKBR.
- L-glutamate [mitochondrion] + oxaloacetate [mitochondrion] + 4.1459e-07 prot_A0A3F2XY64 [cytoplasm] → 2-oxoglutarate [mitochondrion] + L-aspartate [mitochondrion]. aspartate transaminase (No1), encoded by A0A3F2XY64_DEKBR.
- 2-oxoglutarate [mitochondrion] + erythro-4-hydroxy-L-glutamic acid [mitochondrion] + 8.6266e-07 prot_A0A3F2XY64 [cytoplasm] → 4-hydroxy-2-oxoglutarate [mitochondrion] + L-glutamate [mitochondrion]. L-erythro-4-hydroxyglutamate:2-oxoglutarate aminotransferase (No1), encoded by A0A3F2XY64_DEKBR.
- 2-oxoglutarate [peroxisome] + L-aspartate [peroxisome] + 5.2411e-07 prot_A0A3F2Y338 [cytoplasm] → L-glutamate [peroxisome] + oxaloacetate [peroxisome]. aspartate transaminase (No1), encoded by A0A3F2Y338_DEKBR.
- 3-(4-hydroxyphenyl)pyruvate [peroxisome] + L-glutamate [peroxisome] + 4.1459e-07 prot_A0A3F2Y338 [cytoplasm] → 2-oxoglutarate [peroxisome] + L-tyrosine [peroxisome]. tyrosine transaminase (No1), encoded by A0A3F2Y338_DEKBR.
- 2-oxoglutarate [peroxisome] + erythro-4-hydroxy-L-glutamic acid [peroxisome] + 8.6266e-07 prot_A0A3F2Y338 [cytoplasm] → 4-hydroxy-2-oxoglutarate [peroxisome] + L-glutamate [peroxisome]. L-erythro-4-hydroxyglutamate:2-oxoglutarate aminotransferase (No1), encoded by A0A3F2Y338_DEKBR.
- L-glutamate [peroxisome] + oxaloacetate [peroxisome] + 4.1459e-07 prot_A0A3F2Y338 [cytoplasm] → 2-oxoglutarate [peroxisome] + L-aspartate [peroxisome]. aspartate transaminase (reversible) (No1), encoded by A0A3F2Y338_DEKBR.

Subsystem: Tyrosine metabolism